L-valine biosynthesis in Pseudomonas aeruginosa UCBPP-PA14

Class: Amino-acid biosynthesis. Proteins placed by automatic annotation (unreviewed entries).

Sub-pathway: L-valine from pyruvate
Step 1 of 4: acetolactate synthase (EC 2.2.1.6). Genes: ilvI (PA14_62160, A0A0H2ZGQ7), ilvH (PA14_62150, A0A0H2ZHP5)
  2 pyruvate + H(+) = (2S)-2-acetolactate + CO2 [RHEA:25249]
Step 4 of 4: branched-chain-amino-acid transaminase (EC 2.6.1.42). Genes: ilvE (PA14_66260, A0A0H2ZIA9)
  L-leucine + 2-oxoglutarate = 4-methyl-2-oxopentanoate + L-glutamate [RHEA:18321]
  L-valine + 2-oxoglutarate = 3-methyl-2-oxobutanoate + L-glutamate [RHEA:24813]
  L-isoleucine + 2-oxoglutarate = (S)-3-methyl-2-oxopentanoate + L-glutamate [RHEA:24801]
